Coenzyme A biosynthesis in Sulfurimonas paralvinellae

Class: Cofactor biosynthesis. Proteins placed by automatic annotation (unreviewed entries).

Sub-pathway: CoA from (R)-pantothenate
Step 1 of 5: pantothenate kinase (EC 2.7.1.33). Genes: coaX (FM071_04015, A0A7M1B731)
  (R)-pantothenate + ATP = (R)-4'-phosphopantothenate + ADP + H(+) [RHEA:16373]
Step 3 of 5: phosphopantothenoylcysteine decarboxylase (EC 4.1.1.36); phosphopantothenate--cysteine ligase (CTP) (EC 6.3.2.5). Genes: coaBC (FM071_04450, A0A7M1B790)
  N-[(R)-4-phosphopantothenoyl]-L-cysteine + H(+) = (R)-4'-phosphopantetheine + CO2 [RHEA:16793]
  (R)-4'-phosphopantothenate + L-cysteine + CTP = N-[(R)-4-phosphopantothenoyl]-L-cysteine + CMP + diphosphate + H(+) [RHEA:19397]
Step 4 of 5: pantetheine-phosphate adenylyltransferase (EC 2.7.7.3). Genes: coaD (FM071_05255, A0A7M1B7Q7)
  (R)-4'-phosphopantetheine + ATP + H(+) = 3'-dephospho-CoA + diphosphate [RHEA:19801]
Step 5 of 5: dephospho-CoA kinase (EC 2.7.1.24). Genes: coaE (FM071_10145, A0A7M1BA92)
  3'-dephospho-CoA + ATP = ADP + CoA + H(+) [RHEA:18245]
